2-deoxy-D-ribose 1-phosphate degradation in Alkalihalobacillus trypoxylicola

Class: Carbohydrate degradation. Proteins placed by automatic annotation (unreviewed entries).

Sub-pathway: D-glyceraldehyde 3-phosphate and acetaldehyde from 2-deoxy-alpha-D-ribose 1-phosphate
Step 2 of 2: deoxyribose-phosphate aldolase (EC 4.1.2.4). Genes: deoC (AZF04_04425, A0A162E8E2)
  2-deoxy-D-ribose 5-phosphate = D-glyceraldehyde 3-phosphate + acetaldehyde [RHEA:12821]
